Adenosylcobalamin biosynthesis in Clostridium pasteurianum DSM 525 = ATCC 6013

Class: Cofactor biosynthesis. Proteins placed by automatic annotation (unreviewed entries).

Sub-pathway: cob(II)yrinate a,c-diamide from sirohydrochlorin (anaerobic route)
Step 2 of 10: cobalt-factor II C(20)-methyltransferase (EC 2.1.1.151). Genes: cbiL (CLPA_c12650, A0A0H3J8H4)
  Co-precorrin-2 + S-adenosyl-L-methionine = Co-precorrin-3 + S-adenosyl-L-homocysteine + H(+) [RHEA:17997]
Step 6 of 10: cobalt-precorrin-5B (C(1))-methyltransferase (EC 2.1.1.195). Genes: cbiD (CLPA_c12610, A0A0H3J0J3)
  Co-precorrin-5B + S-adenosyl-L-methionine = Co-precorrin-6A + S-adenosyl-L-homocysteine [RHEA:26285]
Step 10 of 10: cobyrinate a,c-diamide synthase (glutamine-hydrolyzing) (EC 6.3.5.11). Genes: cobB2 (CLPA_c12580, A0A0H3J622)
  cob(II)yrinate + 2 L-glutamine + 2 ATP + 2 H2O = cob(II)yrinate a,c diamide + 2 L-glutamate + 2 ADP + 2 phosphate + 2 H(+) [RHEA:26289]

Sub-pathway: adenosylcobalamin from cob(II)yrinate a,c-diamide
Step 2 of 7: corrinoid adenosyltransferase (EC 2.5.1.17). Genes: CLPA_c22760 (O30452)
  2 cob(II)alamin + reduced [electron-transfer flavoprotein] + 2 ATP = 2 adenosylcob(III)alamin + 2 triphosphate + oxidized [electron-transfer flavoprotein] + 3 H(+) [RHEA:28671]
  2 cob(II)yrinate a,c diamide + reduced [electron-transfer flavoprotein] + 2 ATP = 2 adenosylcob(III)yrinate a,c-diamide + 2 triphosphate + oxidized [electron-transfer flavoprotein] + 3 H(+) [RHEA:11528]
Step 5 of 7: adenosylcobinamide-phosphate guanylyltransferase (EC 2.7.7.62); adenosylcobinamide kinase (EC 2.7.1.156). Genes: cobU (CLPA_c33260, A0A0H3J853)
  adenosylcob(III)inamide phosphate + GTP + H(+) = adenosylcob(III)inamide-GDP + diphosphate [RHEA:22712]
  adenosylcob(III)inamide + GTP = adenosylcob(III)inamide phosphate + GDP + H(+) [RHEA:15765]
  adenosylcob(III)inamide + ATP = adenosylcob(III)inamide phosphate + ADP + H(+) [RHEA:15769]
Step 7 of 7: adenosylcobinamide-GDP ribazoletransferase (EC 2.7.8.26). Genes: cobS (CLPA_c33250, A0A0H3J5V0)
  alpha-ribazole 5'-phosphate + adenosylcob(III)inamide-GDP = adenosylcob(III)alamin 5'-phosphate + GMP + H(+) [RHEA:23560]
  alpha-ribazole + adenosylcob(III)inamide-GDP = adenosylcob(III)alamin + GMP + H(+) [RHEA:16049]

Not placed at a step:
Other members. Genes: cbiF (CLPA_c12660, A0A0H3J0J8), cobD1 (CLPA_c12540, A0A0H3J1R5), cbiT (CLPA_c12640, A0A0H3J1S4), cbiJ (CLPA_c12690, A0A0H3J1T0), cbiM (CLPA_c12470, A0A0H3J3F0), cbiN (CLPA_c12480, A0A0H3J615), cobQ (CLPA_c12530, A0A0H3J617), cbiE (CLPA_c12630, A0A0H3J627), cbiH (CLPA_c12680, A0A0H3J633), cbiC (CLPA_c12600, A0A0H3J8H0)
